MapMan bin: Protein translocation > peroxisome > importomer translocation system > cargo-receptor docking complex > component Pex14
Species: Ananas comosus
Database: MapMan bin assignment (PLAZA 5.0)
Identifier: 23.4.1.2.2
Parent bin: Protein translocation > peroxisome > importomer translocation system > cargo-receptor docking complex

Genes assigned to this bin (2):
- LOC109717460 (peroxisomal membrane protein PEX14)
- LOC109718316 (peroxisomal membrane protein PEX14-like)
